# Coenzyme metabolism > tetrahydrofolate metabolism > gamma-glutamyl hydrolase (GGH)

Organism: Lotus japonicus
Source: MapMan bin assignment (PLAZA 5.0)

Genes assigned to this bin (2):
- Lj1g0011966
- Lj3g0027506

Identifier: 7.5.8
Parent bin: Coenzyme metabolism > tetrahydrofolate metabolism
